Protein ubiquitination in Amblyomma maculatum

Class: Protein modification. Proteins placed by automatic annotation (unreviewed entries).

Other members. Genes: G3MHR9, G3MHX4, G3MIB3, G3MJG6, G3MKG2, G3MM20, G3MM86, G3MSE8
